Organism: Candidatus Providencia siddallii. Proteins placed by automatic annotation (unreviewed entries).

Sub-pathway: L-serine from 3-phospho-D-glycerate
Step 2 of 3: phosphoserine transaminase (EC 2.6.1.52). Genes: serC (SOFFGTOCOR_0192, A0A0M6W784)
  O-phospho-L-serine + 2-oxoglutarate = 3-phosphooxypyruvate + L-glutamate [RHEA:14329]
  4-(phosphooxy)-L-threonine + 2-oxoglutarate = (R)-3-hydroxy-2-oxo-4-phosphooxybutanoate + L-glutamate [RHEA:16573]

Pathway: L-serine biosynthesis (amino-acid biosynthesis) in Candidatus Providencia siddallii.
